Galactose metabolism in Poecilia formosa

Class: Carbohydrate metabolism. Proteins placed by automatic annotation (unreviewed entries).

Member: aldose 1-epimerase (EC 5.1.3.3). Genes: ENSPFOG00000015336.2 (A0A087YBI5)
  alpha-D-glucose = beta-D-glucose [RHEA:10264]
  alpha-D-galactose = beta-D-galactose [RHEA:28675]
Member: UDP-glucose--hexose-1-phosphate uridylyltransferase (EC 2.7.7.12). Genes: ENSPFOG00000001755.1 (A0A087X7P7)
  alpha-D-galactose 1-phosphate + UDP-alpha-D-glucose = alpha-D-glucose 1-phosphate + UDP-alpha-D-galactose [RHEA:13989]
Member: UDP-glucose 4-epimerase (EC 5.1.3.2); UDP-N-acetylglucosamine 4-epimerase (EC 5.1.3.7). Genes: ENSPFOG00000002241.2 (A0A087X8R8)
  UDP-alpha-D-glucose = UDP-alpha-D-galactose [RHEA:22168]
  UDP-N-acetyl-alpha-D-glucosamine = UDP-N-acetyl-alpha-D-galactosamine [RHEA:20517]
